Protein lipoylation via endogenous pathway in Xanthomonas populi

Class: Protein modification. Proteins placed by automatic annotation (unreviewed entries).

Sub-pathway: protein N(6)-(lipoyl)lysine from octanoyl-[acyl-carrier-protein]
Step 1 of 2: lipoyl(octanoyl) transferase (EC 2.3.1.181). Genes: lipB (XpopCFBP1817_15320, A0A2S7ELP1)
  octanoyl-[ACP] + L-lysyl-[protein] = N(6)-octanoyl-L-lysyl-[protein] + holo-[ACP] + H(+) [RHEA:17665]
Step 2 of 2: lipoyl synthase (EC 2.8.1.8). Genes: lipA (XpopCFBP1817_15325, A0A2S7ELL9)
  [[Fe-S] cluster scaffold protein carrying a second [4Fe-4S](2+) cluster] + N(6)-octanoyl-L-lysyl-[protein] + 2 oxidized [2Fe-2S]-[ferredoxin] + 2 S-adenosyl-L-methionine + 4 H(+) = [[Fe-S] cluster scaffold protein] + N(6)-[(R)-dihydrolipoyl]-L-lysyl-[protein] + 4 Fe(3+) + 2 hydrogen sulfide + 2 5'-deoxyadenosine + 2 L-methionine + 2 reduced [2Fe-2S]-[ferredoxin] [RHEA:16585]
